Purine and Pyrimidine Biosynthesis in Weissella halotolerans DSM 20190
Subsystem of EMBL GEMs Weissella halotolerans DSM 20190, a genome-scale metabolic model of Weissella halotolerans DSM 20190. It holds 24 reactions and 22 genes.
The model file names no subsystems; reactions are grouped by the subsystem or pathway that their identifiers have in BiGG, VMH, KEGG or MetaCyc, so a group may be only a fragment of its pathway.

1. Phosphoribosylaminoimidazole carboxylase (mutase rxn) (AIRC3), EC 5.4.99.18
   5-amino-1-(5-phospho-D-ribosyl)imidazole-4-carboxylate <=> 5-phosphoribosyl-5-carboxyaminoimidazole  (cytosol)
   Genes: WP_022791273.1

2. Aspartate carbamoyltransferase (ASPCT), EC 2.1.3.2
   L-Aspartate + Carbamoyl phosphate => N-Carbamoyl-L-aspartate + H+ + Phosphate  (cytosol)
   Genes: WP_022791968.1

3. Dihydroorotase (DHORTS), EC 3.5.2.3
   (S)-Dihydroorotate + H2O <=> N-Carbamoyl-L-aspartate + H+  (cytosol)
   Genes: WP_022791967.1

4. CTP synthase (glutamine) (CTPS2), EC 6.3.4.2
   ATP + L-Glutamine + H2O + UTP => ADP + CTP + L-Glutamate + 2 H+ + Phosphate  (cytosol)
   Genes: WP_022791885.1

5. Dihydoorotic acid dehydrogenase  irreversible (DHORDi), EC 1.3.99.11
   (S)-Dihydroorotate + O2 => Hydrogen peroxide + Orotate  (cytosol)
   Genes: WP_022791209.1

6. Orotate phosphoribosyltransferase (ORPT), EC 2.4.2.10
   Orotidine 5'-phosphate + Diphosphate <=> Orotate + 5-Phospho-alpha-D-ribose 1-diphosphate  (cytosol)
   Genes: WP_022791963.1

7. Glutamine phosphoribosyldiphosphate amidotransferase (GLUPRT), EC 2.4.2.14
   L-Glutamine + H2O + 5-Phospho-alpha-D-ribose 1-diphosphate => L-Glutamate + Diphosphate + 5-Phospho-beta-D-ribosylamine  (cytosol)
   Genes: WP_022791269.1

8. Phosphoribosylglycinamide synthase (PRAGSr), EC 6.3.4.13
   ATP + Glycine + 5-Phospho-beta-D-ribosylamine <=> ADP + N1-(5-Phospho-D-ribosyl)glycinamide + H+ + Phosphate  (cytosol)
   Genes: WP_022791265.1

9. Phosphoribosylglycinamide formyltransferase (GARFT), EC 2.1.2.2
   10-Formyltetrahydrofolate + N1-(5-Phospho-D-ribosyl)glycinamide <=> N2-Formyl-N1-(5-phospho-D-ribosyl)glycinamide + H+ + 5,6,7,8-Tetrahydrofolate  (cytosol)
   Genes: WP_022791267.1

10. Phosphoribosylformylglycinamidine synthase (PRFGS), EC 6.3.5.3
   ATP + N2-Formyl-N1-(5-phospho-D-ribosyl)glycinamide + L-Glutamine + H2O => ADP + 2-(Formamido)-N1-(5-phospho-D-ribosyl)acetamidine + L-Glutamate + H+ + Phosphate  (cytosol)
   Genes: WP_022791270.1

11. Phosphoribosylaminoimidazole synthase (PRAIS), EC 6.3.3.1
   ATP + 2-(Formamido)-N1-(5-phospho-D-ribosyl)acetamidine => ADP + 5-amino-1-(5-phospho-D-ribosyl)imidazole + 2 H+ + Phosphate  (cytosol)
   Genes: WP_022791268.1

12. Phosphoribosylaminoimidazole carboxylase (AIRC2), EC 6.3.4.18
   5-amino-1-(5-phospho-D-ribosyl)imidazole + ATP + Bicarbonate => 5-phosphoribosyl-5-carboxyaminoimidazole + ADP + H+ + Phosphate  (cytosol)
   Genes: WP_022791702.1

13. Phosphoribosylaminoimidazolecarboxamide formyltransferase (AICART), EC 2.1.2.3
   10-Formyltetrahydrofolate + 5-Amino-1-(5-Phospho-D-ribosyl)imidazole-4-carboxamide <=> 5-Formamido-1-(5-phospho-D-ribosyl)imidazole-4-carboxamide + 5,6,7,8-Tetrahydrofolate  (cytosol)
   Genes: WP_022791266.1

14. IMP cyclohydrolase (IMPC), EC 3.5.4.10
   H2O + IMP <=> 5-Formamido-1-(5-phospho-D-ribosyl)imidazole-4-carboxamide  (cytosol)
   Genes: WP_022791266.1

15. Orotidine-5'-phosphate decarboxylase (OMPDC), EC 4.1.1.23
   H+ + Orotidine 5'-phosphate => CO2 + UMP  (cytosol)
   Genes: WP_022791964.1

16. Phosphoribosylaminoimidazolesuccinocarboxamide synthase (PRASCSi), EC 6.3.2.6
   5-amino-1-(5-phospho-D-ribosyl)imidazole-4-carboxylate + L-Aspartate + ATP => (S)-2-[5-Amino-1-(5-phospho-D-ribosyl)imidazole-4-carboxamido]succinate + ADP + H+ + Phosphate  (cytosol)
   Genes: WP_022791272.1

17. Adenylosuccinate lyase (ADSL2r), EC 4.3.2.2
   (S)-2-[5-Amino-1-(5-phospho-D-ribosyl)imidazole-4-carboxamido]succinate <=> 5-Amino-1-(5-Phospho-D-ribosyl)imidazole-4-carboxamide + Fumarate  (cytosol)
   Genes: WP_022791248.1

18. Adenylsuccinate lyase (ADSL1r), EC 4.3.2.2
   N6-(1,2-Dicarboxyethyl)-AMP <=> AMP + Fumarate  (cytosol)
   Genes: WP_022791248.1

19. Fumarate dependent DHORD (DHORDfum), EC 1.3.98.1
   (S)-Dihydroorotate + Fumarate => Orotate + Succinate  (cytosol)
   Genes: WP_022791209.1

20. Adenylosuccinate synthase (ADSS), EC 6.3.4.4
   L-Aspartate + GTP + IMP => N6-(1,2-Dicarboxyethyl)-AMP + GDP + 2 H+ + Phosphate  (cytosol)
   Genes: WP_022791950.1

21. Guanylate kinase  GMPdATP (GK2), EC 2.7.4.8
   DATP + GMP <=> DADP + GDP  (cytosol)
   Genes: WP_022791301.1 or WP_022791899.1

22. GMP reductase (GMPR), EC 1.7.1.7
   GMP + 2 H+ + NADPH => IMP + NADP+ + Ammonium  (cytosol)
   Genes: WP_022792039.1

23. IMP dehydrogenase (IMPD), EC 1.1.1.205
   H2O + IMP + NAD+ => H+ + NADH + Xanthosine 5'-phosphate  (cytosol)
   Genes: WP_022791832.1

24. GMP synthase (GMPS2), EC 6.3.5.2
   ATP + L-Glutamine + H2O + Xanthosine 5'-phosphate => AMP + L-Glutamate + GMP + 2 H+ + Diphosphate  (cytosol)
   Genes: WP_022791673.1